One subsystem of EMBL GEMs Mobilibacterium timonense Marseille P3194, a genome-scale metabolic model of Mobilibacterium timonense Marseille P3194: 9 reactions and 12 genes.
The model file names no subsystems; reactions are grouped by the subsystem or pathway that their identifiers have in BiGG, VMH, KEGG or MetaCyc, so a group may be only a fragment of its pathway.

reaction | equation | compartment | EC | gene rule | PMID
Formate-tetrahydrofolate ligase | ATP + Formate + 5,6,7,8-Tetrahydrofolate → 10-Formyltetrahydrofolate + ADP + Phosphate | cytosol | 6.3.4.3 | WP_077390414.1 | -
Methenyltetrahydrofolate cyclohydrolase | H2O + 5,10-Methenyltetrahydrofolate ⇌ 10-Formyltetrahydrofolate + H+ | cytosol | 3.5.4.9 | WP_077389601.1 or WP_077390414.1 or WP_077391637.1 | -
Glycolaldehyde dehydrogenase | Glycolaldehyde + H2O + NAD+ → Glycolate + 2 H+ + NADH | cytosol | 1.2.1.21 | WP_077390635.1 | -
Glycine Cleavage System | Glycine + NAD+ + 5,6,7,8-Tetrahydrofolate → CO2 + 5,10-Methylenetetrahydrofolate + NADH + Ammonium | cytosol | 2.1.2.10 | WP_077391729.1 and WP_077391731.1 and WP_077391732.1 and WP_077391733.1 and WP_077391734.1 | -
Methylenetetrahydrofolate dehydrogenase (NADP) | 5,10-Methylenetetrahydrofolate + NADP+ ⇌ 5,10-Methenyltetrahydrofolate + NADPH | cytosol | 1.5.1.5 | WP_077389601.1 | -
Tetrahydrofolate aminomethyltransferase | H2O + 5,10-Methenyltetrahydrofolate → 5-Formyltetrahydrofolate + H+ | cytosol | 2.1.2.10 | WP_077389592.1 | -
5 formethyltetrahydrofolate cyclo ligase | 5-Formyltetrahydrofolate + ATP → ADP + 5,10-Methenyltetrahydrofolate + Phosphate | cytosol | 6.3.3.2 | WP_077391772.1 | -
Dihydrofolate reductase | 7,8-Dihydrofolate + NADP+ ⇌ NADPH + Folate | cytosol | - | WP_077391284.1 | -
Folate reductase | NADPH + Folate → 7,8-Dihydrofolate + NADP+ | cytosol | 1.5.1.3 | WP_077391284.1 | -

Subsystem: Folate Metabolism